L-valine biosynthesis in Marinobacter oulmenensis

Class: Amino-acid biosynthesis. Proteins placed by automatic annotation (unreviewed entries).

Sub-pathway: L-valine from pyruvate
Step 1 of 4: acetolactate synthase (EC 2.2.1.6). Genes: HNR38_002644 (A0A840UAI9), HNR38_001859 (A0A840UDD3), HNR38_002645 (A0A840UFB2)
  2 pyruvate + H(+) = (2S)-2-acetolactate + CO2 [RHEA:25249]
Step 2 of 4: ketol-acid reductoisomerase (NADP(+)) (EC 1.1.1.86); ketol-acid reductoisomerase [NAD(P)(+)] (EC 1.1.1.383). Genes: ilvC (HNR38_002643, A0A840UNC7)
  (2R)-2,3-dihydroxy-3-methylbutanoate + NADP(+) = (2S)-2-acetolactate + NADPH + H(+) [RHEA:22068]
  (2R,3R)-2,3-dihydroxy-3-methylpentanoate + NADP(+) = (S)-2-ethyl-2-hydroxy-3-oxobutanoate + NADPH + H(+) [RHEA:13493]
Step 3 of 4: dihydroxy-acid dehydratase (EC 4.2.1.9). Genes: ilvD (HNR38_003195, A0A840UPB3)
  (2R,3R)-2,3-dihydroxy-3-methylpentanoate = (S)-3-methyl-2-oxopentanoate + H2O [RHEA:27694]
  (2R)-2,3-dihydroxy-3-methylbutanoate = 3-methyl-2-oxobutanoate + H2O [RHEA:24809]
Step 4 of 4: branched-chain-amino-acid transaminase (EC 2.6.1.42). Genes: ilvE (HNR38_002738, A0A840UDH1)
  L-valine + 2-oxoglutarate = 3-methyl-2-oxobutanoate + L-glutamate [RHEA:24813]
  L-isoleucine + 2-oxoglutarate = (S)-3-methyl-2-oxopentanoate + L-glutamate [RHEA:24801]
  L-leucine + 2-oxoglutarate = 4-methyl-2-oxopentanoate + L-glutamate [RHEA:18321]
